Organism: Spiroplasma diminutum CUAS-1. Proteins placed by automatic annotation (unreviewed entries).

Other members. Genes: efp (SDIMI_v3c03050, S5LW20)

Pathway: polypeptide chain elongation (protein biosynthesis) in Spiroplasma diminutum CUAS-1.
